Organism: Oryza rufipogon
Source: OrufipogonCyc enzyme list, placed on PMN pathways by enzyme name (computationally predicted pathway/genome database)

Steps:
1. L-cysteine + hydrogen cyanide => hydrogen sulfide + 3-cyano-L-alanine + H+ (EC 4.4.1.9)
   enzyme: beta-cyanoalanine synthase, encoded by ORUFI04G03020

Genes (1): ORUFI04G03020

The pathway described above is: cyanide degradation

Identifier: P401-PWY
Pathway class: Degradation/Utilization/Assimilation - Other
Linked pathways: 3-cyano-L-alanine -> cyanide detoxification I; hydrogen cyanide -> ethylene biosynthesis I (plants)
Evidence in the reference record: experimental
References: PMID 10889265, 16593463, 5784950

Summary (from the reference record of this pathway):
General background: Cyanide is a byproduct of the biosynthesis of the plant hormone ethylene. The oxidation of the immediate precursor of ethylene, i.e. 1-aminocyclopropane-1-carboxylic acid produces cyanide which is converted to β-cyanoalanine [PMID 16593463] which is channeled towards asparagine biosynthesis (see cyanide detoxification I). β-cyanoalanine has also been found to be an effective defense molecule against a variety of predators [PMID 5784950]. About the pathway: Because of the catalytic activity of β-cyanoalanine synthase cyanide does not accumulate in plants but is metabolized and directed towards the formation of L-asparagine. The enzyme catalyzing the formation of the non-protein amino acid beta-cyanoalanine from cysteine and cyanide, i.e. β-cyanoalanine synthase has been partially purified and characterized in spinach and <Arabidopsis thaliana [PMID 10889265].
